1206722.4 (emmamglass/ProbioticsAndWomensHealth): Carbon fixation pathways in prokaryotes
Organism: Nocardia araoensis NBRC 100135
3 reactions and 12 genes.
The model file names no subsystems; reactions are grouped by the subsystem or pathway that their identifiers have in BiGG, VMH, KEGG or MetaCyc, so a group may be only a fragment of its pathway.
Gene identifiers with a prefix, such as mbd:MEBOL_000911, appear to be sequence matches in KEGG and can belong to other species.

- NADP + Propionyl-CoA <-> NADPH + H+ + Acrylyl-CoA in the cytosol. Propanoyl-Coa:Nadp+ 2-Oxidoreductase, Nucleus (EC 1.3.1.-, 1.3.1.84), encoded by mbd:MEBOL_000911 or cee:CENDO_10990 or doe:DENOEST_2465 or mno:Mnod_2846 or ccx:COCOR_03605 or cfus:CYFUS_007357 or bng:EH206_02650 or niy:FQ775_13560 or noz:DMB37_20705.
- (E)-3-carboxybut-2-enoyl-CoA + H2O <-> L-Citramalyl-CoA in the cytosol. (3S)-citramalyl-CoA hydro-lyase (mesaconyl-C4-CoA-forming) (EC 4.2.1.153), encoded by mva:Mvan_0531 or nno:NONO_c33480.
- Succinyl-CoA + L-Malate <-> Malyl-CoA + Succinate in the cytosol. Succinyl-Coa:Malate Coa-Transferase (EC 2.8.3.-, 2.8.3.22), encoded by app:CAP2UW1_2506.